Organism: Mus musculus
Source: Rat Genome Database disease ontology annotations
Evidence codes: ISO sequence orthology

Genes annotated directly (1):
- Zfhx3 (zinc finger homeobox 3): ISO from CTD; ISO from ClinVar; ISO from OMIM

Disease: Familial Atrial Fibrillation 8
Identifier: DOID:9004762
Synonyms: ATFB8
Parent terms: is a familial atrial fibrillation
